Photobacterium_phosphoreum_MAG_01_testmultiplegenomes (TheMEMOLab/SalmonMicrobialGenomeAtlas_SMGA): Exchange/demand reaction
Organism: Photobacterium phosphoreum
102 reactions and 49 genes.

- ATP + H2O -> ADP + H+ + phosphate in the cytosol. Demand for ATP, Cytosolic, no gene assigned.
- -> DNA replication in the cytosol. DNA replication, encoded by Photobacterium_phosphoreum_MAG_01__testmultiplegenomes.RAST.CDS.634 or (Photobacterium_phosphoreum_MAG_01__testmultiplegenomes.RAST.CDS.664 and Photobacterium_phosphoreum_MAG_01__testmultiplegenomes.RAST.CDS.191 and Photobacterium_phosphoreum_MAG_01__testmultiplegenomes.RAST.CDS.868 and Photobacterium_phosphoreum_MAG_01__testmultiplegenomes.RAST.CDS.533 and Photobacterium_phosphoreum_MAG_01__testmultiplegenomes.RAST.CDS.865 and Photobacterium_phosphoreum_MAG_01__testmultiplegenomes.RAST.CDS.867) or Photobacterium_phosphoreum_MAG_01__testmultiplegenomes.RAST.CDS.689 or Photobacterium_phosphoreum_MAG_01__testmultiplegenomes.RAST.CDS.755 or Photobacterium_phosphoreum_MAG_01__testmultiplegenomes.RAST.CDS.1083.
- -> Protein biosynthesis in the cytosol. Protein biosynthesis, encoded by (Photobacterium_phosphoreum_MAG_01__testmultiplegenomes.RAST.CDS.140 and Photobacterium_phosphoreum_MAG_01__testmultiplegenomes.RAST.CDS.1116 and Photobacterium_phosphoreum_MAG_01__testmultiplegenomes.RAST.CDS.305 and Photobacterium_phosphoreum_MAG_01__testmultiplegenomes.RAST.CDS.306 and Photobacterium_phosphoreum_MAG_01__testmultiplegenomes.RAST.CDS.436 and Photobacterium_phosphoreum_MAG_01__testmultiplegenomes.RAST.CDS.863 and Photobacterium_phosphoreum_MAG_01__testmultiplegenomes.RAST.CDS.862 and Photobacterium_phosphoreum_MAG_01__testmultiplegenomes.RAST.CDS.217 and Photobacterium_phosphoreum_MAG_01__testmultiplegenomes.RAST.CDS.754 and Photobacterium_phosphoreum_MAG_01__testmultiplegenomes.RAST.CDS.872 and Photobacterium_phosphoreum_MAG_01__testmultiplegenomes.RAST.CDS.1264 and Photobacterium_phosphoreum_MAG_01__testmultiplegenomes.RAST.CDS.1081 and Photobacterium_phosphoreum_MAG_01__testmultiplegenomes.RAST.CDS.1117 and Photobacterium_phosphoreum_MAG_01__testmultiplegenomes.RAST.CDS.192 and Photobacterium_phosphoreum_MAG_01__testmultiplegenomes.RAST.CDS.1290 and Photobacterium_phosphoreum_MAG_01__testmultiplegenomes.RAST.CDS.698 and Photobacterium_phosphoreum_MAG_01__testmultiplegenomes.RAST.CDS.243 and (Photobacterium_phosphoreum_MAG_01__testmultiplegenomes.RAST.CDS.771 or Photobacterium_phosphoreum_MAG_01__testmultiplegenomes.RAST.CDS.1249) and Photobacterium_phosphoreum_MAG_01__testmultiplegenomes.RAST.CDS.242 and Photobacterium_phosphoreum_MAG_01__testmultiplegenomes.RAST.CDS.1261 and Photobacterium_phosphoreum_MAG_01__testmultiplegenomes.RAST.CDS.914 and Photobacterium_phosphoreum_MAG_01__testmultiplegenomes.RAST.CDS.1293 and Photobacterium_phosphoreum_MAG_01__testmultiplegenomes.RAST.CDS.33 and Photobacterium_phosphoreum_MAG_01__testmultiplegenomes.RAST.CDS.381 and Photobacterium_phosphoreum_MAG_01__testmultiplegenomes.RAST.CDS.437 and Photobacterium_phosphoreum_MAG_01__testmultiplegenomes.RAST.CDS.518 and Photobacterium_phosphoreum_MAG_01__testmultiplegenomes.RAST.CDS.308 and Photobacterium_phosphoreum_MAG_01__testmultiplegenomes.RAST.CDS.141 and Photobacterium_phosphoreum_MAG_01__testmultiplegenomes.RAST.CDS.666) or Photobacterium_phosphoreum_MAG_01__testmultiplegenomes.RAST.CDS.535 or Photobacterium_phosphoreum_MAG_01__testmultiplegenomes.RAST.CDS.438 or Photobacterium_phosphoreum_MAG_01__testmultiplegenomes.RAST.CDS.435.
- -> RNA transcription in the cytosol. RNA transcription, encoded by Photobacterium_phosphoreum_MAG_01__testmultiplegenomes.RAST.CDS.358 and Photobacterium_phosphoreum_MAG_01__testmultiplegenomes.RAST.CDS.702 and (Photobacterium_phosphoreum_MAG_01__testmultiplegenomes.RAST.CDS.433 or Photobacterium_phosphoreum_MAG_01__testmultiplegenomes.RAST.CDS.434) and Photobacterium_phosphoreum_MAG_01__testmultiplegenomes.RAST.CDS.1084 and Photobacterium_phosphoreum_MAG_01__testmultiplegenomes.RAST.CDS.873 and (Photobacterium_phosphoreum_MAG_01__testmultiplegenomes.RAST.CDS.434 or Photobacterium_phosphoreum_MAG_01__testmultiplegenomes.RAST.CDS.433).
Boundary reactions, cytosol, leaves the system: 5-deoxyribose; KDO(2)-lipid IV(A) with laurate.
Boundary reactions, cytosol, both ways: 4,5-dihydroxy-2,3-pentanedione; Produced biomass.
Boundary reactions, extracellular space, both ways: 1,2-Diacyl-sn-glycerol (dioctadecanoyl, n-C18:0); 1,5-Diaminopentane; 4-Aminobutanoate; 5-Amino-4-oxopentanoate; Acetate; Acetaldehyde; Adenosylcobalamin; S-Adenosyl-L-homocysteine; D-alanine; L-alanine; D-Alanyl-D-alanine; S-Adenosyl-L-methionine; L-arginine; L-asparagine; L-aspartate; Biotin; calcium(2+); Cob(I)alamin; Cadmium; L-cysteinylglycine; N,N-diacetylchitobiose; Chloride; Carbon dioxide; Co2+; Cu2+; L-cysteine; dATP; Deoxycytidine; laurate; dGTP; dTTP; Enterochelin; Ethanol; Fe3+; Fe-enterobactin; Folate; Formate; Fumarate; D-glucose; L-glutamine; L-glutamate; Glycine; Glycerol; Glycerol 3-phosphate; proton; Water; Hg2+; L-histidine; L-isoleucine; potassium; L-leucine; L-lysine; L-malate; Maltose; D-Methionine; L-methionine; L-methionine-R-sulfoxide; L-Methionine Sulfoxide; magnesium; Mn2+; Sodium; Nicotinate; Nicotinamide adenine dinucleotide phosphate; Ammonium; nickel; O2; Ornithine; Lead; L-phenylalanine; Protoheme; hydrogenphosphate; (R)-Pantothenate; Diphosphate; Phenylpropanoate; L-proline; Putrescine; Pyridoxal; Ubiquinone-8; Riboflavin; L-serine; Siroheme; sulfate; Spermidine; Succinate; Thiamin; L-threonine; Thymidine; L-tryptophan; tetradecanoate (n-C14:0); L-tyrosine; uracil; L-valine; Xanthine; Zinc.